A KEGG organism pathway
Organism: Cavia porcellus (domestic guinea pig) (Eukaryotes > Animals > Mammals > Rodents)
Derived from the reference map by orthology, which does not show that the pathway is active here.

## Reaction sequence 1
(1) D-Galactose <=> alpha-D-Galactose (R10619, EC 5.1.3.3). Catalysed by aldose 1-epimerase: Galm (100713759).
(2) alpha-D-Galactose => alpha-D-Galactose 1-phosphate. ATP + alpha-D-Galactose <=> ADP + alpha-D-Galactose 1-phosphate (R01092, EC 2.7.1.6). Catalysed by galactokinase: Galk1 (100725610).
(3) alpha-D-Galactose 1-phosphate + UDP-glucose <=> UDP-alpha-D-galactose + D-Glucose 1-phosphate. UDP-glucose + alpha-D-Galactose 1-phosphate <=> D-Glucose 1-phosphate + UDP-alpha-D-galactose (R00955, EC 2.7.7.12). Catalysed by UDPglucose--hexose-1-phosphate uridylyltransferase: Galt (100726560).
(4) UDP-alpha-D-galactose <=> UDP-glucose. UDP-glucose <=> UDP-alpha-D-galactose (R00291, EC 5.1.3.2). Catalysed by UDP-glucose 4-epimerase: Gale (100722082).

## Further reactions
* D-Galactose <=> Galactitol. D-Galactose + NADH + H+ <=> Galactitol + NAD+ (R01093, EC 1.1.1.21). Catalysed by aldehyde reductase: Akr1b1 (100718017), 100723118, 100725498.
* D-Tagatose 6-phosphate <=> D-Tagatose 1,6-bisphosphate. D-Tagatose 6-phosphate + ATP <=> D-Tagatose 1,6-bisphosphate + ADP (R03236, EC 2.7.1.11). Catalysed by 6-phosphofructokinase 1: Pfkl (100720033), Pfkp (100722738), Pfkm (100733625).
* D-Tagatose 6-phosphate <=> D-Tagatose 1,6-bisphosphate. CTP + D-Tagatose 6-phosphate <=> CDP + D-Tagatose 1,6-bisphosphate (R03237, EC 2.7.1.11). Catalysed by 6-phosphofructokinase 1: Pfkl, Pfkp, Pfkm.
* D-Tagatose 6-phosphate <=> D-Tagatose 1,6-bisphosphate. UTP + D-Tagatose 6-phosphate <=> UDP + D-Tagatose 1,6-bisphosphate (R03238, EC 2.7.1.11). Catalysed by 6-phosphofructokinase 1: Pfkl, Pfkp, Pfkm.
* D-Tagatose 6-phosphate <=> D-Tagatose 1,6-bisphosphate. ITP + D-Tagatose 6-phosphate <=> IDP + D-Tagatose 1,6-bisphosphate (R03239, EC 2.7.1.11). Catalysed by 6-phosphofructokinase 1: Pfkl, Pfkp, Pfkm.
* D-Galactose <=> Galactitol. D-Galactose + NADPH + H+ <=> Galactitol + NADP+ (R01095, EC 1.1.1.21). Catalysed by aldehyde reductase: Akr1b1, 100723118, 100725498.
* UDP-alpha-D-galactose => Lactose. UDP-alpha-D-galactose + D-Glucose <=> UDP + Lactose (R00503, EC 2.4.1.22). Catalysed by alpha-lactalbumin: Lalba (100379577); beta-1,4-galactosyltransferase 1: B4galt1 (100719604); beta-1,4-galactosyltransferase 2: B4galt2 (100724702).
* Lactose => alpha-D-Glucose + D-Galactose. Lactose + H2O <=> alpha-D-Glucose + D-Galactose (R01678, EC 3.2.1.108, 3.2.1.23). Catalysed by lactase-phlorizin hydrolase: Lct (100732160); beta-galactosidase: Glb1 (100721349).
* alpha-D-Glucose <=> alpha-D-Glucose 6-phosphate. ATP + alpha-D-Glucose <=> ADP + alpha-D-Glucose 6-phosphate (R01786, EC 2.7.1.1, 2.7.1.2). Catalysed by hexokinase: Hk3 (100725134), Hkdc1 (100729828), Hk1 (100730936), Hk2 (100732658); glucokinase: Gck (100717630).
* alpha-D-Glucose 6-phosphate <=> alpha-D-Glucose. alpha-D-Glucose 6-phosphate + H2O <=> alpha-D-Glucose + Orthophosphate (R01788, EC 3.1.3.9). Catalysed by glucose-6-phosphatase: G6pc1 (100720420), G6pc3 (100723248), G6pc2 (100736161).
* alpha-D-Galactosyl-(1->3)-1D-myo-inositol <=> D-Galactose + myo-Inositol. alpha-D-Galactosyl-(1->3)-1D-myo-inositol + H2O <=> myo-Inositol + D-Galactose (R01194, EC 3.2.1.22). Catalysed by alpha-galactosidase: Gla (100718405).
* Raffinose => Sucrose. Raffinose + H2O <=> D-Galactose + Sucrose (R01103, EC 3.2.1.22). Catalysed by alpha-galactosidase: Gla.
* Sucrose => D-Glucose + D-Fructose. Sucrose + H2O <=> D-Fructose + D-Glucose (R00801, EC 3.2.1.10, 3.2.1.20, 3.2.1.48). Catalysed by sucrase-isomaltase: Si (100731286); maltase-glucoamylase: Mgam2 (100714141); lysosomal alpha-glucosidase: Gaa (100728030); neutral alpha-glucosidase C: Ganc (100735400).
* Melibiose => D-Galactose + D-Glucose. Melibiose + H2O <=> D-Galactose + D-Glucose (R01101, EC 3.2.1.22). Catalysed by alpha-galactosidase: Gla.
* Stachyose => D-Galactose + Raffinose. Stachyose + H2O <=> Raffinose + D-Galactose (R03634, EC 3.2.1.22). Catalysed by alpha-galactosidase: Gla.
* D-Gal alpha 1->6D-Gal alpha 1->6D-Glucose => Melibiose + D-Galactose. D-Gal alpha 1->6D-Gal alpha 1->6D-Glucose + H2O <=> D-Galactose + Melibiose (R05549, EC 3.2.1.22). Catalysed by alpha-galactosidase: Gla.
* D-Glucose 1-phosphate <=> UDP-glucose. UTP + D-Glucose 1-phosphate <=> Diphosphate + UDP-glucose (R00289, EC 2.7.7.9). Catalysed by UTP--glucose-1-phosphate uridylyltransferase: Ugp2 (100729251).
* D-Glucose 1-phosphate <=> alpha-D-Glucose 6-phosphate (R00959, EC 5.4.2.2). Catalysed by phosphoglucomutase: Pgm1 (100721478); phosphoglucomutase / phosphopentomutase: Pgm2 (100731750).
* 3-beta-D-Galactosyl-sn-glycerol <=> Glycerol + D-Galactose. 3-beta-D-Galactosyl-sn-glycerol + H2O <=> D-Galactose + Glycerol (R01104, EC 3.2.1.22). Catalysed by alpha-galactosidase: Gla.
* Epimelibiose <=> D-Mannose + D-Galactose. Epimelibiose + H2O <=> D-Mannose + D-Galactose (R01329, EC 3.2.1.22). Catalysed by alpha-galactosidase: Gla.
* Melibiitol <=> D-Sorbitol + D-Galactose. Melibiitol + H2O <=> D-Sorbitol + D-Galactose (R02926, EC 3.2.1.22). Catalysed by alpha-galactosidase: Gla.

Name of this pathway: Galactose metabolism - Cavia porcellus (domestic guinea pig)
KEGG pathway cpoc00052
Class: Metabolism > Carbohydrate metabolism

## Modules complete in this genome
* Galactose degradation, Leloir pathway, galactose => alpha-D-glucose-1P (M00632)
* UDP-Gal biosynthesis, Gal => UDP-Gal (M00554)
